A KEGG organism pathway
Organism: Polaromonas vacuolata (Prokaryotes > Bacteria > Betaproteobacteria > Polaromonas)
Derived from the reference map by orthology, which does not show that the pathway is active here.

[Reactions]
D-Ornithine <=> 5-Amino-2-oxopentanoic acid. D-Ornithine + 2-Oxo acid <=> 5-Amino-2-oxopentanoic acid + D-Amino acid (R02459, EC 2.6.1.21). Catalysed by D-alanine transaminase: dat (HC248_00183).
D-Arginine <=> 5-Guanidino-2-oxopentanoate. D-Arginine + 2-Oxo acid <=> 5-Guanidino-2-oxopentanoate + D-Amino acid (R02924, EC 2.6.1.21). Catalysed by D-alanine transaminase: dat.
L-Alanine <=> D-Alanine (R00401, EC 5.1.1.1). Catalysed by alanine racemase: dadX (HC248_00097).
D-Alanine <=> Pyruvate. D-Alanine + 2-Oxoglutarate <=> Pyruvate + D-Glutamate (R01148, EC 2.6.1.21). Catalysed by D-alanine transaminase: dat.
D-Alanine => D-Alanyl-D-alanine. ATP + 2 D-Alanine <=> ADP + Orthophosphate + D-Alanyl-D-alanine (R01150, EC 6.3.2.4). Catalysed by D-alanine-D-alanine ligase: ddlB (HC248_02814).
D-Alanine <=> Pyruvate. D-Amino acid + Pyruvate <=> 2-Oxo acid + D-Alanine (R01344, EC 2.6.1.21). Catalysed by D-alanine transaminase: dat.
D-Glutamate => UDP-N-acetylmuramoyl-L-alanyl-D-glutamate. ATP + UDP-N-acetylmuramoyl-L-alanine + D-Glutamate <=> ADP + Orthophosphate + UDP-N-acetylmuramoyl-L-alanyl-D-glutamate (R02783, EC 6.3.2.9). Catalysed by UDP-N-acetylmuramoylalanine--D-glutamate ligase: murD (HC248_02818).
L-Glutamate <=> D-Glutamate (R00260, EC 5.1.1.3). Catalysed by glutamate racemase: murI (HC248_02446).
D-Phenylalanine => Phenylpyruvate. D-Phenylalanine + H2O + Quinone <=> Phenylpyruvate + Ammonia + Hydroquinone (R01374, EC 1.4.5.1). Catalysed by D-amino-acid dehydrogenase: dadA1_1 (HC248_00038), dadA1_2 (HC248_02216), dadA1_3 (HC248_03246).
D-Phenylalanine <=> Phenylpyruvate. D-Phenylalanine + 2-Oxoglutarate <=> Phenylpyruvate + D-Glutamate (R01582, EC 2.6.1.21). Catalysed by D-alanine transaminase: dat.
LL-2,6-Diaminoheptanedioate <=> meso-2,6-Diaminoheptanedioate (R02735, EC 5.1.1.7). Catalysed by diaminopimelate epimerase: dapF (HC248_02833).
meso-2,6-Diaminoheptanedioate => L-Lysine. meso-2,6-Diaminoheptanedioate <=> L-Lysine + CO2 (R00451, EC 4.1.1.20). Catalysed by diaminopimelate decarboxylase: lysA (HC248_02937).
D-Lysine => 6-Amino-2-oxohexanoate. D-Lysine + 2-Oxo acid <=> 6-Amino-2-oxohexanoate + D-Amino acid (R02851, EC 2.6.1.21). Catalysed by D-alanine transaminase: dat.

The pathway described above: D-Amino acid metabolism - Polaromonas vacuolata
KEGG pathway pvac00470
Class: Metabolism > Metabolism of other amino acids
